Organism: Nocardiopsis alba ATCC BAA-2165, genome GCF_000294515.1 (Actinomycetota); 7 of 12 orthologous groups of one pathway present.

- CpaB, Flp/Tad pilus assembly protein CpaB/RcpC (COG3745): B005_RS05810 (WP_014911379.1, 215 aa), B005_RS15565 (WP_014911075.1, 258 aa)
- CpaE, Flp/Tad pilus assembly ATPase CpaE/TadZ, contains N-terminal REC/TadZ_N domain (COG4963): B005_RS15560 (WP_014909626.1, 462 aa)
- CpaF, Flp/Tad pilus assembly ATPase CpaF/TadA (COG4962): B005_RS08305 (WP_014911158.1, 430 aa), B005_RS15545 (WP_014908718.1, 441 aa)
- TadB, Flp/Tad pilus assembly platform protein TadB (COG4965): B005_RS08310 (WP_187294540.1, 224 aa), B005_RS08315 (WP_014910946.1, 233 aa), B005_RS15540 (WP_014911382.1, 310 aa)
- TadC, Flp/Tad pilus assembly platform protein TadC (COG2064): B005_RS15535 (WP_014913071.1, 299 aa)
- TadD, Flp/Tad pilus assembly pilotin TadD, contains TPR repeats (COG5010): B005_RS01765 (WP_014910171.1, 108 aa), B005_RS11055 (WP_014908192.1, 763 aa)
- TadE, Flp/Tad pilus assembly protein TadE/TadG (TadG includes C-terminal von Willebrand factor A (vWFA) domain) (COG4961): B005_RS15555 (WP_017535623.1, 154 aa)
Not found in this genome: CpaA (COG4960), CpaC (COG4964), Flp (COG3847), RcpB (COG6008), TadF (COG6007)

Pathway or system: Flp/Tad pili.
